Pathway: Novobiocin biosynthesis - Cellulomonas fimi
KEGG pathway cfi00401
Organism: Cellulomonas fimi (Prokaryotes > Bacteria > Actinomycetota > Cellulomonas)
Genes are placed on KEGG's reference pathway by orthology. The organism may not use every step.
Class: Metabolism > Biosynthesis of other secondary metabolites

Reactions
  L-Tyrosine <=> 3-(4-Hydroxyphenyl)pyruvate. L-Tyrosine + 2-Oxoglutarate <=> 3-(4-Hydroxyphenyl)pyruvate + L-Glutamate (R00734, EC 2.6.1.1, 2.6.1.9). Catalysed by aspartate aminotransferase: Celf_0981; histidinol-phosphate aminotransferase: Celf_0250, Celf_1632.
  Prephenate => 3-(4-Hydroxyphenyl)pyruvate. Prephenate + NAD+ <=> 3-(4-Hydroxyphenyl)pyruvate + CO2 + NADH + H+ (R01728, EC 1.3.1.12). Catalysed by prephenate dehydrogenase: Celf_1881.
